Aminoacyl-tRNA biosynthesis - Spinacia oleracea (spinach)
KEGG pathway soe00970
Organism: Spinacia oleracea (spinach) (Eukaryotes > Plants > Eudicots > Goosefoot family)
Projected from a reference pathway through KEGG orthologs, so not all of it need apply to this organism.
Only part of this genome's gene assignments is listed here.
Class: Genetic Information Processing > Translation

Reactions
* L-Tyrosine => L-Tyrosyl-tRNA(Tyr). ATP + L-Tyrosine + tRNA(Tyr) <=> AMP + Diphosphate + L-Tyrosyl-tRNA(Tyr) (R02918, EC 6.1.1.1). Catalysed by tyrosyl-tRNA synthetase: 110779191, 110804408, 110806206.
* L-Alanine => L-Alanyl-tRNA. ATP + L-Alanine + tRNA(Ala) <=> AMP + Diphosphate + L-Alanyl-tRNA (R03038, EC 6.1.1.7). Catalysed by alanyl-tRNA synthetase: 110788197, 110791800.
* L-Arginine => L-Arginyl-tRNA(Arg). ATP + L-Arginine + tRNA(Arg) <=> AMP + Diphosphate + L-Arginyl-tRNA(Arg) (R03646, EC 6.1.1.19). Catalysed by arginyl-tRNA synthetase: 110782136, 110791515.
* L-Asparagine => L-Asparaginyl-tRNA(Asn). ATP + L-Asparagine + tRNA(Asn) <=> AMP + Diphosphate + L-Asparaginyl-tRNA(Asn) (R03648, EC 6.1.1.22). Catalysed by asparaginyl-tRNA synthetase: 110788314, 110796428, 110802378, 110804703.
* L-Asparaginyl-tRNA(Asn) => L-Aspartyl-tRNA(Asn). L-Asparaginyl-tRNA(Asn) + L-Glutamate + Orthophosphate + ADP <=> L-Aspartyl-tRNA(Asn) + L-Glutamine + ATP + H2O (R04212, EC 6.3.5.6). Catalysed by aspartyl-tRNA(Asn)/glutamyl-tRNA(Gln) amidotransferase subunit A: 110783721; aspartyl-tRNA(Asn)/glutamyl-tRNA(Gln) amidotransferase subunit B: 110777944, 110798269; aspartyl-tRNA(Asn)/glutamyl-tRNA(Gln) amidotransferase subunit C: 110787416.
* L-Cysteine => L-Cysteinyl-tRNA(Cys). ATP + L-Cysteine + tRNA(Cys) <=> AMP + Diphosphate + L-Cysteinyl-tRNA(Cys) (R03650, EC 6.1.1.16). Catalysed by cysteinyl-tRNA synthetase: 110782549, 110801136.
* L-Glutamine => Glutaminyl-tRNA. ATP + L-Glutamine + tRNA(Gln) <=> AMP + Diphosphate + Glutaminyl-tRNA (R03652, EC 6.1.1.18). Catalysed by glutaminyl-tRNA synthetase: 110792416.
* Glutaminyl-tRNA => L-Glutamyl-tRNA(Gln). Glutaminyl-tRNA + L-Glutamate + Orthophosphate + ADP <=> L-Glutamyl-tRNA(Gln) + L-Glutamine + ATP + H2O (R03905, EC 6.3.5.7). Catalysed by aspartyl-tRNA(Asn)/glutamyl-tRNA(Gln) amidotransferase subunit A: 110783721; aspartyl-tRNA(Asn)/glutamyl-tRNA(Gln) amidotransferase subunit B: 110777944, 110798269; aspartyl-tRNA(Asn)/glutamyl-tRNA(Gln) amidotransferase subunit C: 110787416.
* Glycine => Glycyl-tRNA(Gly). ATP + Glycine + tRNA(Gly) <=> AMP + Diphosphate + Glycyl-tRNA(Gly) (R03654, EC 6.1.1.14). Catalysed by glycyl-tRNA synthetase: 110784605; glycyl-tRNA synthetase: 110785628.
* L-Histidine => L-Histidyl-tRNA(His). ATP + L-Histidine + tRNA(His) <=> AMP + Diphosphate + L-Histidyl-tRNA(His) (R03655, EC 6.1.1.21). Catalysed by histidyl-tRNA synthetase: 110786947, 110796149.
* L-Isoleucine => L-Isoleucyl-tRNA(Ile). ATP + L-Isoleucine + tRNA(Ile) <=> AMP + Diphosphate + L-Isoleucyl-tRNA(Ile) (R03656, EC 6.1.1.5). Catalysed by isoleucyl-tRNA synthetase: 110777224, 110792870.
* L-Leucine => L-Leucyl-tRNA. ATP + L-Leucine + tRNA(Leu) <=> AMP + Diphosphate + L-Leucyl-tRNA (R03657, EC 6.1.1.4). Catalysed by leucyl-tRNA synthetase: 110777367, 110787285, 110789865.
* L-Lysine => L-Lysyl-tRNA. ATP + L-Lysine + tRNA(Lys) <=> AMP + Diphosphate + L-Lysyl-tRNA (R03658, EC 6.1.1.6). Catalysed by lysyl-tRNA synthetase, class II: 110790427, 110805827.
* L-Methionine => L-Methionyl-tRNA. ATP + L-Methionine + tRNA(Met) <=> AMP + Diphosphate + L-Methionyl-tRNA (R03659, EC 6.1.1.10). Catalysed by methionyl-tRNA synthetase: 110789801, 110802409, 110804431, 110805005.
* L-Methionyl-tRNA + 10-Formyltetrahydrofolate <=> Tetrahydrofolate + N-Formylmethionyl-tRNA (R03940, EC 2.1.2.9). Catalysed by methionyl-tRNA formyltransferase: 110797540.
* L-Phenylalanine => L-Phenylalanyl-tRNA(Phe). ATP + L-Phenylalanine + tRNA(Phe) <=> AMP + Diphosphate + L-Phenylalanyl-tRNA(Phe) (R03660, EC 6.1.1.20). Catalysed by phenylalanyl-tRNA synthetase alpha chain: 110790837, 110795213, 110800670; phenylalanyl-tRNA synthetase beta chain: 110795446, 110797193.
* L-Proline => L-Prolyl-tRNA(Pro). ATP + L-Proline + tRNA(Pro) <=> AMP + Diphosphate + L-Prolyl-tRNA(Pro) (R03661, EC 6.1.1.15). Catalysed by prolyl-tRNA synthetase: 110798449, 110799075.
* L-Serine => L-Seryl-tRNA(Ser). ATP + L-Serine + tRNA(Ser) <=> AMP + Diphosphate + L-Seryl-tRNA(Ser) (R03662, EC 6.1.1.11). Catalysed by seryl-tRNA synthetase: 110794328, 110797009, 110804793.
* L-Threonine => L-Threonyl-tRNA(Thr). ATP + L-Threonine + tRNA(Thr) <=> AMP + Diphosphate + L-Threonyl-tRNA(Thr) (R03663, EC 6.1.1.3). Catalysed by threonyl-tRNA synthetase: 110782185, 110787092, 110801097.
* L-Tryptophan => L-Tryptophanyl-tRNA(Trp). ATP + L-Tryptophan + tRNA(Trp) <=> AMP + Diphosphate + L-Tryptophanyl-tRNA(Trp) (R03664, EC 6.1.1.2). Catalysed by tryptophanyl-tRNA synthetase: 110791412, 110792976.
* L-Valine => L-Valyl-tRNA(Val). ATP + L-Valine + tRNA(Val) <=> AMP + Diphosphate + L-Valyl-tRNA(Val) (R03665, EC 6.1.1.9). Catalysed by valyl-tRNA synthetase: 110799321, 110800530, 110805082.
* L-Aspartate => L-Aspartyl-tRNA(Asp). tRNA(Asp) + L-Aspartate + ATP <=> L-Aspartyl-tRNA(Asp) + Diphosphate + AMP (R05577, EC 6.1.1.12). Catalysed by aspartyl-tRNA synthetase: 110793297; aspartyl-tRNA synthetase: 110793553.
* L-Glutamate => L-Glutamyl-tRNA(Glu). tRNA(Glu) + L-Glutamate + ATP <=> L-Glutamyl-tRNA(Glu) + Diphosphate + AMP (R05578, EC 6.1.1.17). Catalysed by glutamyl-tRNA synthetase: 110782558, 110786632.
* L-Serine => L-Seryl-tRNA(Sec). ATP + L-Serine + tRNA(Sec) <=> AMP + Diphosphate + L-Seryl-tRNA(Sec) (R08218, EC 6.1.1.11). Catalysed by seryl-tRNA synthetase: 110794328, 110797009, 110804793.

Other genes on the map
* tRNA-Ala (UGC) (2715652): tRNA Ala [K14218]
* tRNA-Arg (ACG) (2715653): tRNA Arg [K14219]
* tRNA-Arg (ACG) (2715654): tRNA Arg [K14219]
* tRNA-Asn (GUU) (2715656): tRNA Asn [K14220]
* tRNA-Asn (GUU) (2715657): tRNA Asn [K14220]
* trnN-GTT (33876605): tRNA Asn [K14220]
* tRNA-Asp (GUC) (2715658): tRNA Asp [K14221]
* trnD-GTC (33876607): tRNA Asp [K14221]
* tRNA-Cys (GCA) (2715659): tRNA Cys [K14222]
* trnC-GCA (33876606): tRNA Cys [K14222]
* trnC-GCA (33876609): tRNA Cys [K14222]
* tRNA-Gln (UUG) (2715660): tRNA Gln [K14223]
* trnQ-TTG (33876599): tRNA Gln [K14223]
* trnE-TTC (33876622): tRNA Glu [K14224]
* tRNA-Gly (GCC) (2715663): tRNA Gly [K14225]
* trnG-GCC (33876601): tRNA Gly [K14225]
* tRNA-His (GUG) (2715664): tRNA His [K14226]
* trnH-GTG (33876623): tRNA His [K14226]
* tRNA-Ile (GAU) (2715667): tRNA Ile [K14227]
* tRNA-Ile (GAU) (2715668): tRNA Ile [K14227]
* SpolCt146 (2715573): tRNA Leu [K14228]
* tRNA-Leu (CAA) (2715669): tRNA Leu [K14228]
* tRNA-Leu (UAA) (2715670): tRNA Leu [K14228]
* tRNA-Leu (UAG) (2715671): tRNA Leu [K14228]
* trnL-CAA (33876603): tRNA Leu [K14228]
* tRNA-Lys (2715672): tRNA Lys [K14229]
* trnK-TTT (33876584): tRNA Lys [K14229]
* tRNA-Ile (CAU) (2715665): tRNA Met [K14230]
* tRNA-Ile (CAU) (2715666): tRNA Met [K14230]
* tRNA-Met (CAU) (2715673): tRNA Met [K14230]
* tRNA-fMet (CAT) (2715685): tRNA Met [K14230]
* trnM-CAT_4 (33876591): tRNA Met [K14230]
* trnM-CAT (33876615): tRNA Met [K14230]
* trnM-CAT (33876621): tRNA Met [K14230]
* tRNA-Phe (GAA) (2715674): tRNA Phe [K14231]
* trnF-GAA (33876575): tRNA Phe [K14231]
* trnF-GAA (33876580): tRNA Phe [K14231]
* trnF-GAA (33876617): tRNA Phe [K14231]
* tRNA-Pro (UGG) (2715675): tRNA Pro [K14232]
* trnP-TGG (33876576): tRNA Pro [K14232]
* tRNA-Ser (GCU) (2715676): tRNA Ser [K14233]
* tRNA-Ser (GGA) (2715677): tRNA Ser [K14233]
* tRNA-Ser (UGA) (2715678): tRNA Ser [K14233]
* trnS-GCT (33876574): tRNA Ser [K14233]
* trnS-TGA (33876592): tRNA Ser [K14233]
* tRNA-Thr (GGU) (2715679): tRNA Thr [K14234]
* tRNA-Thr (UGU) (2715680): tRNA Thr [K14234]
* tRNA-Trp (CCA) (2715681): tRNA Trp [K14235]
* trnW-CCA (33876618): tRNA Trp [K14235]
* tRNA-Tyr (GUA) (2715682): tRNA Tyr [K14236]
* trnY-GTA (33876604): tRNA Tyr [K14236]
* SpolCt137 (2715564): tRNA Val [K14237]
* tRNA-Val (GAC) (2715683): tRNA Val [K14237]
* tRNA-Val (UAC) (2715684): tRNA Val [K14237]
